Pathway: Mycolic acid biosynthesis - Thermobaculum terrenum
KEGG pathway ttr00074
Organism: Thermobaculum terrenum (Prokaryotes > Bacteria > Chloroflexota > Thermobaculum)
Projected from a reference pathway through KEGG orthologs, so not all of it need apply to this organism.
Class: Metabolism > Lipid metabolism

Reactions:
- Acetyl-CoA => Malonyl-CoA. ATP + Acetyl-CoA + HCO3- <=> ADP + Orthophosphate + Malonyl-CoA (R00742, EC 6.4.1.2). Catalysed by acetyl-CoA/propionyl-CoA/long-chain acyl-CoA carboxylase, biotin carboxylase, biotin carboxyl carrier protein: Tter_1619.
- Malonyl-CoA + Acyl-carrier protein => Malonyl-[acyl-carrier protein]. Malonyl-CoA + Acyl-carrier protein <=> CoA + Malonyl-[acyl-carrier protein] (R01626, EC 2.3.1.39). Catalysed by [acyl-carrier-protein] S-malonyltransferase: Tter_0013, Tter_1644.
- Very-long-chain acyl-CoA => Very-long-chain alpha-carboxyacyl-CoA. ATP + Very-long-chain acyl-CoA + HCO3- <=> ADP + Orthophosphate + Very-long-chain alpha-carboxyacyl-CoA (R13256, EC 6.4.1.-). Catalysed by acetyl-CoA/propionyl-CoA/long-chain acyl-CoA carboxylase, biotin carboxylase, biotin carboxyl carrier protein: Tter_1619.
- Apo-[acyl-carrier protein] => Acyl-carrier protein. CoA + Apo-[acyl-carrier protein] <=> Adenosine 3',5'-bisphosphate + Acyl-carrier protein (R01625, EC 2.7.8.7). Catalysed by holo-[acyl-carrier protein] synthase: Tter_0932.

Other genes on the map:
- Tter_1641: acyl carrier protein [K02078]
